N(7)-methylguanine-tRNA biosynthesis in Lachnoanaerobaculum saburreum

Class: tRNA modification. Proteins placed by automatic annotation (unreviewed entries).

Member: tRNA (guanine(46)-N(7))-methyltransferase (EC 2.1.1.33). Genes: trmB (HMPREF1866_01033, A0A133ZUU3)
  guanosine(46) in tRNA + S-adenosyl-L-methionine = N(7)-methylguanosine(46) in tRNA + S-adenosyl-L-homocysteine [RHEA:42708]
